Pathway: Porphyrin metabolism - Moraxella veridica
KEGG pathway mvf00860
Organism: Moraxella veridica (Prokaryotes > Bacteria > other Gammaproteobacteria > Moraxella)
Projected from a reference pathway through KEGG orthologs, so not all of it need apply to this organism.
Only part of this genome's gene assignments is listed here.
Class: Metabolism > Metabolism of cofactors and vitamins

Porphyrins are a group of chemical compounds with the backbone ring structure consisting of four linked pyrrole units. Metal complexes of porphyrins, as well as those of corrinoids with the one-carbon shorter ring structure, play important biological roles. They include iron-containing heme, magnesium-containing chlorophyll, nickel-containing coenzyme F430 and cobalt-containing cobamide (such as vitamin B12 coenzyme) as shown in this map.

Heme biosynthesis, plants and bacteria, glutamate => heme (module M00121, complete in this genome)
(1) L-Glutamate => L-Glutamyl-tRNA(Glu). tRNA(Glu) + L-Glutamate + ATP <=> L-Glutamyl-tRNA(Glu) + Diphosphate + AMP (R05578, EC 6.1.1.17). Catalysed by glutamyl-tRNA synthetase: gltX (ACE1C5_09285).
(2) L-Glutamyl-tRNA(Glu) => (S)-4-Amino-5-oxopentanoate. L-Glutamyl-tRNA(Glu) + NADPH + H+ <=> (S)-4-Amino-5-oxopentanoate + tRNA(Glu) + NADP+ (R04109, EC 1.2.1.70). Catalysed by glutamyl-tRNA reductase: hemA (ACE1C5_00540).
(3) (S)-4-Amino-5-oxopentanoate => 5-Aminolevulinate. 5-Aminolevulinate <=> (S)-4-Amino-5-oxopentanoate (R02272, EC 5.4.3.8). Catalysed by glutamate-1-semialdehyde 2,1-aminomutase: hemL (ACE1C5_00650).
(4) 5-Aminolevulinate => Porphobilinogen. 2 5-Aminolevulinate <=> Porphobilinogen + 2 H2O (R00036, EC 4.2.1.24). Catalysed by porphobilinogen synthase: hemB (ACE1C5_01925).
(5) Porphobilinogen => Hydroxymethylbilane. 4 Porphobilinogen + H2O <=> Hydroxymethylbilane + 4 Ammonia (R00084, EC 2.5.1.61). Catalysed by hydroxymethylbilane synthase: hemC (ACE1C5_10040).
(6) Hydroxymethylbilane => Uroporphyrinogen III. Reaction R03165.
(7) Uroporphyrinogen III => Coproporphyrinogen III. Uroporphyrinogen III <=> Coproporphyrinogen III + 4 CO2 (R03197, EC 4.1.1.37). Catalysed by uroporphyrinogen decarboxylase: hemE (ACE1C5_06010).
(8) Coproporphyrinogen III => Protoporphyrinogen IX. Coproporphyrinogen III + Oxygen <=> Protoporphyrinogen IX + 2 CO2 + 2 H2O (R03220, EC 1.3.3.3). Catalysed by coproporphyrinogen III oxidase: hemF (ACE1C5_07095). Alternatively: Coproporphyrinogen III + 2 S-Adenosyl-L-methionine <=> Protoporphyrinogen IX + 2 CO2 + 2 L-Methionine + 2 5'-Deoxyadenosine (R06895, EC 1.3.98.3). Catalysed by oxygen-independent coproporphyrinogen III oxidase: hemN (ACE1C5_08415).
(9) Protoporphyrinogen IX => Protoporphyrin. Protoporphyrinogen IX + 3 Acceptor <=> Protoporphyrin + 3 Reduced acceptor (R12605, EC 1.3.99.-). Catalysed by protoporphyrinogen IX oxidase: hemJ (ACE1C5_01710).
(10) Protoporphyrin => Heme. Protoporphyrin + Fe2+ <=> Heme + 2 H+ (R00310, EC 4.98.1.1). Catalysed by protoporphyrin/coproporphyrin ferrochelatase: hemH (ACE1C5_01210).

Siroheme biosynthesis, glutamyl-tRNA => siroheme (module M00846, partly present)
(1) L-Glutamyl-tRNA(Glu) => (S)-4-Amino-5-oxopentanoate. Reaction R04109 (hemA), as in step 2 of module M00121.
(2) (S)-4-Amino-5-oxopentanoate => 5-Aminolevulinate. Reaction R02272 (hemL), as in step 3 of module M00121.
(3) 5-Aminolevulinate => Porphobilinogen. Reaction R00036 (hemB), as in step 4 of module M00121.
(4) Porphobilinogen => Hydroxymethylbilane. Reaction R00084 (hemC), as in step 5 of module M00121.
(5) Hydroxymethylbilane => Uroporphyrinogen III. Reaction R03165.
(6) Uroporphyrinogen III => Precorrin 2. 2 S-Adenosyl-L-methionine + Uroporphyrinogen III <=> 2 S-Adenosyl-L-homocysteine + Precorrin 2 (R03194, EC 2.1.1.107). Catalysed by uroporphyrin-III C-methyltransferase / precorrin-2 dehydrogenase / sirohydrochlorin ferrochelatase: cysG (ACE1C5_05545).
(7) Precorrin 2 => Sirohydrochlorin. Precorrin 2 + NAD+ <=> Sirohydrochlorin + NADH + H+ (R03947, EC 1.3.1.76). Catalysed by uroporphyrin-III C-methyltransferase / precorrin-2 dehydrogenase / sirohydrochlorin ferrochelatase: cysG.
(8) Sirohydrochlorin => Siroheme. Siroheme + 2 H+ <=> Fe2+ + Sirohydrochlorin (R02864, EC 4.99.1.4). Catalysed by uroporphyrin-III C-methyltransferase / precorrin-2 dehydrogenase / sirohydrochlorin ferrochelatase: cysG.

Further reactions
Coproporphyrin III => Fe-coproporphyrin III. Fe-coproporphyrin III + 2 H+ <=> Coproporphyrin III + Fe2+ (R11329, EC 4.99.1.9). Catalysed by protoporphyrin/coproporphyrin ferrochelatase: hemH.
Uroporphyrinogen I => Coproporphyrinogen I. Uroporphyrinogen I <=> Coproporphyrinogen I + 4 CO2 (R04972, EC 4.1.1.37). Catalysed by uroporphyrinogen decarboxylase: hemE.
Fe2+ => Fe3+. Oxygen + 4 Fe2+ + 4 H+ <=> 4 Fe3+ + 2 H2O (R00078, EC 1.16.3.1). Catalysed by bacterioferritin: bfr (ACE1C5_05075), bfr (ACE1C5_05080).

Modules complete in this genome
Heme biosynthesis, plants and bacteria, glutamate => heme (M00121)
